Pyrimidine synthesis in Paeniclostridium sordellii W10
Subsystem of AGORA2 Paeniclostridium sordellii W10, a genome-scale metabolic model of Paeniclostridium sordellii W10, version 2.01. It holds 22 reactions and 16 genes.
Reactions are grouped by the subsystem they have in other AGORA2 strains.

1. Carbamoyl-Phosphate Synthase (Glutamine-Hydrolysing) (CBPS), EC 6.3.5.5
   2 ATP + L-glutamine + Water + Bicarbonate → 2 ADP + Carbamoyl phosphate + L-glutamate + 2 proton + hydrogenphosphate  (cytoplasm)
   Genes: Paeniclostridium_sordellii_W10__.RAST.CDS.3342 and Paeniclostridium_sordellii_W10__.RAST.CDS.3341

2. aspartate carbamoyltransferase (ASPCT), EC 2.1.3.2
   L-aspartate + Carbamoyl phosphate → N-Carbamoyl-L-aspartate + proton + hydrogenphosphate  (cytoplasm)
   Genes: Paeniclostridium_sordellii_W10__.RAST.CDS.3723

3. Dihydroorotase (DHORTS), EC 3.5.2.3
   (S)-dihydroorotate + Water ⇌ N-Carbamoyl-L-aspartate + proton  (cytoplasm)
   Genes: Paeniclostridium_sordellii_W10__.RAST.CDS.3722

4. dihydoorotic acid dehydrogenase (quinone8) (DHORD2), EC 1.3.5.2
   (S)-dihydroorotate + Ubiquinone-8 → Orotate + Ubiquinol-8  (cytoplasm)
   Genes: Paeniclostridium_sordellii_W10__.RAST.CDS.3721 and Paeniclostridium_sordellii_W10__.RAST.CDS.3720

5. Orotidine-5-phosphate pyrophosphate phosphoribosyltransferase (OROTPT), EC 2.4.2.10
   Orotate + 5-Phospho-alpha-D-ribose 1-diphosphate → Orotidine 5-phosphate + Diphosphate  (cytoplasm)
   Genes: Paeniclostridium_sordellii_W10__.RAST.CDS.3719

6. Orotidine-5-Phosphate Decarboxylase (OMPDC), EC 4.1.1.23
   proton + Orotidine 5-phosphate → Carbon dioxide + UMP  (cytoplasm)
   Genes: Paeniclostridium_sordellii_W10__.RAST.CDS.3343

7. dihydroorotic acid (menaquinone-8) (DHORD5), EC 1.3.5.2
   (S)-dihydroorotate + Menaquinone 8 → Menaquinol 8 + Orotate  (cytoplasm)
   Genes: Paeniclostridium_sordellii_W10__.RAST.CDS.3721 and Paeniclostridium_sordellii_W10__.RAST.CDS.3720

8. Uridine Kinase (ATP:Uridine) (URIK1), EC 2.7.1.213, 2.7.1.48
   ATP + Uridine → ADP + proton + UMP  (cytoplasm)
   Genes: Paeniclostridium_sordellii_W10__.RAST.CDS.2677 or Paeniclostridium_sordellii_W10__.RAST.CDS.3181

9. cytidine kinase (dCTP:Cytidine) (URIK10), EC 2.7.1.48
   Cytidine + dCTP → CMP + dCDP + proton  (cytoplasm)
   Genes: Paeniclostridium_sordellii_W10__.RAST.CDS.2677

10. cytidine kinase (dUTP:Cytidine) (URIK11), EC 2.7.1.48
   Cytidine + dUTP → CMP + dUDP + proton  (cytoplasm)
   Genes: Paeniclostridium_sordellii_W10__.RAST.CDS.2677

11. cytidine kinase (dATP:Cytidine) (URIK12), EC 2.7.1.48
   Cytidine + dATP → CMP + dADP + proton  (cytoplasm)
   Genes: Paeniclostridium_sordellii_W10__.RAST.CDS.2677

12. cytidine kinase (dGTP:Cytidine) (URIK13), EC 2.7.1.48
   Cytidine + dGTP → CMP + dGDP + proton  (cytoplasm)
   Genes: Paeniclostridium_sordellii_W10__.RAST.CDS.2677

13. cytidine kinase (dTTP:Cytidine) (URIK14), EC 2.7.1.48
   Cytidine + dTTP → CMP + dTDP + proton  (cytoplasm)
   Genes: Paeniclostridium_sordellii_W10__.RAST.CDS.2677

14. uridine kinase (GTP:Uridine) (URIK2), EC 2.7.1.48
   GTP + Uridine → GDP + proton + UMP  (cytoplasm)
   Genes: Paeniclostridium_sordellii_W10__.RAST.CDS.2677 or Paeniclostridium_sordellii_W10__.RAST.CDS.3181

15. uridine kinase (ITP:Uridine) (URIK3), EC 2.7.1.48
   ITP(3-) + Uridine → proton + IDP(3-) + UMP  (cytoplasm)
   Genes: Paeniclostridium_sordellii_W10__.RAST.CDS.2677 or Paeniclostridium_sordellii_W10__.RAST.CDS.3181

16. uridine kinase (UTP:Uridine) (URIK4), EC 2.7.1.48
   Uridine + UTP → proton + UDP + UMP  (cytoplasm)
   Genes: Paeniclostridium_sordellii_W10__.RAST.CDS.2677

17. uridine kinase (dCTP:Uridine) (URIK5), EC 2.7.1.48
   dCTP + Uridine → dCDP + proton + UMP  (cytoplasm)
   Genes: Paeniclostridium_sordellii_W10__.RAST.CDS.2677

18. uridine kinase (dUTP:Uridine) (URIK6), EC 2.7.1.48
   dUTP + Uridine → dUDP + proton + UMP  (cytoplasm)
   Genes: Paeniclostridium_sordellii_W10__.RAST.CDS.2677

19. uridine kinase (dATP:Uridine) (URIK7), EC 2.7.1.48
   dATP + Uridine → dADP + proton + UMP  (cytoplasm)
   Genes: Paeniclostridium_sordellii_W10__.RAST.CDS.2677

20. uridine kinase (dGTP:Uridine) (URIK8), EC 2.7.1.48
   dGTP + Uridine → dGDP + proton + UMP  (cytoplasm)
   Genes: Paeniclostridium_sordellii_W10__.RAST.CDS.2677

21. uridine kinase (dTTP:Uridine) (URIK9), EC 2.7.1.48
   dTTP + Uridine → dTDP + proton + UMP  (cytoplasm)
   Genes: Paeniclostridium_sordellii_W10__.RAST.CDS.2677

22. yUMP synthetase (YUMPS), EC 4.2.1.70
   alpha-D-Ribose 5-phosphate + uracil ⇌ Water + Pseudouridine 5-phosphate  (cytoplasm)
   Genes: (Paeniclostridium_sordellii_W10__.RAST.CDS.982 and (Paeniclostridium_sordellii_W10__.RAST.CDS.1681 or Paeniclostridium_sordellii_W10__.RAST.CDS.14)) or (unknown gene and Paeniclostridium_sordellii_W10__.RAST.CDS.3161 and unknown gene and Paeniclostridium_sordellii_W10__.RAST.CDS.2599 and Paeniclostridium_sordellii_W10__.RAST.CDS.1977 and unknown gene)